RNA processing > organelle machinery > RNA modification > C-to-U RNA editing > RNA editing factor (ORRM)
Gossypium hirsutum, MapMan bin assignment (PLAZA 5.0)

Identifier: 16.11.3.3.2
Parent bin: RNA processing > organelle machinery > RNA modification > C-to-U RNA editing

Genes assigned to this bin (15):
Gohir.A03G070100, Gohir.D11G036600, Gohir.A10G127800, Gohir.D03G096650, Gohir.A02G019400, Gohir.A11G281200, Gohir.A10G197850, Gohir.D11G293900, Gohir.D07G072800, Gohir.D01G209800, Gohir.D10G138200, Gohir.A11G033300, Gohir.D02G022700, Gohir.D10G204950, Gohir.A07G068300
